L-phenylalanine biosynthesis in Chimaeribacter californicus

Class: Amino-acid biosynthesis. Proteins placed by automatic annotation (unreviewed entries).

Sub-pathway: phenylpyruvate from prephenate
Step 1 of 1: prephenate dehydratase (EC 4.2.1.51); chorismate mutase (EC 5.4.99.5). Genes: pheA (CYR55_03005, A0A2N5EEI2)
  prephenate + H(+) = 3-phenylpyruvate + CO2 + H2O [RHEA:21648]
  chorismate = prephenate [RHEA:13897]
